Organism: Rattus norvegicus (translated from human by orthology)
Evidence: text mining, prediction, high-throughput screens or automatic expansion of pathway diagrams; not curated as such by hand

Text-mined or predicted regulation:
- Myc (Myc proto-oncogene protein) induces transcription of [this gene product] [ExTRI; PMID 25117713]
- Ncoa2 induces transcription of [this gene product] [ExTRI; PMID 19074285]
- Transcription factors without a cited paper, each regulates transcription of [this gene product]: A0A8I5ZMQ8 [ARACNe-GTEx, PAZAR, DoRothEA confidence D]; A6IHU9, E2f4, Egr1, Esr1, Ets1, Foxa1, Gata3, Hnf4a, Prdm14, Tfap2c [PAZAR, DoRothEA confidence D]; Etv1 [ReMap, DoRothEA confidence D]; Tp53 [PAZAR, ReMap, DoRothEA confidence B]

Target: Kmt5b
Identifier: P0C2N5
Protein name: Histone-lysine N-methyltransferase KMT5B